Sec pathway in Pyrococcus furiosus DSM 3638

Genome GCF_000007305.1 (Euryarchaeota); 4 of 9 orthologous groups present.

- SecY, Preprotein translocase subunit SecY (COG0201): PF_RS09100 (WP_011012942.1, 468 aa)
- Srp, Signal recognition particle GTPase Srp/Ffh (COG0541): PF_RS08740 (WP_011012877.1, 443 aa)
- FtsY, Signal recognition particle GTPase FtsY (COG0552): PF_RS08925 (WP_011012907.1, 322 aa)
- Oxa1, Archaeal membrane insertase Oxa1/YidC (COG1422): PF_RS09090 (WP_011012940.1, 175 aa)
Not found in this genome: SecA (COG0653), SecB (COG1952), SecE (COG0690), SecG (COG1314), YidC (COG0706)
